A KEGG organism pathway
Organism: Spiroplasma chrysopicola (Prokaryotes > Bacteria > Mycoplasmatota > Spiroplasma)
Derived from the reference map by orthology, which does not show that the pathway is active here.

## Interactions and regulation (reference wiring, genes placed by orthology)
  ptsI activates ptsH by phosphorylation.
  ptsH activates the complex of crr + ptsG/SCHRY_v1c07510 [ptsG], nagEB/nagEC, crr, the complex of murP + crr and the complex of celB + celA/SCHRY_v1c08620 [celA] + celC by phosphorylation.
  The complex of crr + ptsG/SCHRY_v1c07510 [ptsG] is linked to D-Glucose 6-phosphate (relation type not given).
  nagEB/nagEC is linked to N-Acetyl-D-glucosamine 6-phosphate (relation type not given).
  crr is linked to Maltose 6'-phosphate/D-Glucose 6-phosphate (relation type not given).
  crr is linked to Arbutin 6-phosphate/Salicin 6-phosphate/6-Phospho-beta-D-glucosyl-(1,4)-D-glucose (relation type not given).
  The complex of murP + crr is linked to N-Acetylmuramic acid 6-phosphate (relation type not given).
  crr is linked to alpha,alpha'-Trehalose 6-phosphate (relation type not given).
  The complex of celB + celA/SCHRY_v1c08620 [celA] + celC is linked to N,N'-Diacetylchitobiose 6'-phosphate/6-Phospho-beta-D-glucosyl-(1,4)-D-glucose (relation type not given).
  ptsH activates fruA/fruB1/fruB2 by phosphorylation.
  D-Glucose is linked to the complex of crr + ptsG/SCHRY_v1c07510 [ptsG] (relation type not given).
  N-Acetyl-D-glucosamine is linked to nagEB/nagEC (relation type not given).
  Maltose/D-Glucose is linked to crr (relation type not given).
  Arbutin/Salicin/Cellobiose is linked to crr (relation type not given).
  alpha,alpha-Trehalose is linked to crr (relation type not given).
  N-Acetylmuramate is linked to the complex of murP + crr (relation type not given).
  Cellobiose/Chitobiose is linked to the complex of celB + celA/SCHRY_v1c08620 [celA] + celC (relation type not given).

## Genes
  ptsI (SCHRY_v1c08920): phosphoenolpyruvate-protein phosphotransferase [K08483; EC 2.7.3.9]
  ptsH (SCHRY_v1c02270): phosphocarrier protein Hpr [K02784]
  crr (SCHRY_v1c08900): PTS system glucose-specific IIA component [K02777; EC 2.7.1.-]
  SCHRY_v1c07510: putative PTS system protein [K02779; EC 2.7.1.199]
  ptsG (SCHRY_v1c07780): PTS system glucose-specific IIBC component [K02779; EC 2.7.1.199]
  nagEB (SCHRY_v1c04770): PTS system N-acetylglucosamine-specific IIB component [K02804; EC 2.7.1.193]
  nagEC (SCHRY_v1c06300): PTS system N-acetylglucosamine-specific IIC component [K02804; EC 2.7.1.193]
  murP (SCHRY_v1c07140): PTS system N-acetylmuramic acid-specific EIIBC component [K11192; EC 2.7.1.192]
  celC (SCHRY_v1c00810): PTS system lactose/cellobiose-specific IIA component [K02759; EC 2.7.1.196, 2.7.1.205]
  celA (SCHRY_v1c00750): PTS system cellobiose-specific IIB component [K02760; EC 2.7.1.196, 2.7.1.205]
  SCHRY_v1c08620: putative PTS system IIB component [K02760; EC 2.7.1.196, 2.7.1.205]
  celB (SCHRY_v1c00760): PTS system cellobiose-specific IIC component [K02761]
  fruA (SCHRY_v1c00640): PTS system fructose-specific IIABC component [K02770; EC 2.7.1.202]
  fruB1 (SCHRY_v1c04310): PTS system fructose-specific IIA component [K02770; EC 2.7.1.202]
  fruB2 (SCHRY_v1c08140): PTS system fructose-specific IIA component [K02768; EC 2.7.1.202]

The pathway described above: Phosphotransferase system (PTS) - Spiroplasma chrysopicola
KEGG pathway scr02060
Class: Environmental Information Processing > Membrane transport

The phosphoenolpyruvate (PEP)-dependent phosphotransferase system (PTS) is a major mechanism used by bacteria for uptake of carbohydrates, particularly hexoses, hexitols, and disaccharides, where the source of energy is from PEP. The PTS consists of two general components, enzyme I (EI) and histidine phosphocarrier protein (HPr), and of membrane-bound sugar specific permeases (enzymes II). Each enzyme II (EII) complex consists of one or two hydrophobic integral membrane domains (domains C and D) and two hydrophilic domains (domains A and B). EII complexes may exist as distinct proteins or as a single multidomain protein. The PTS catalyzes the uptake of carbohydrates and their conversion into their respective phosphoesters during transport. There are four successive phosphoryl transfers in the PTS. Initial autophosphorylation of EI, using PEP as a substrate, is followed by transfer of the phosphoryl group from EI to HPr. EIIA catalyzes the self-phosphoryl transfer from HPr after which the phosphoryl group is transferred to histidine or cysteine residues of EIIB. The sugar is transported through the membrane-bound EIIC and is phosphorylated by the appropriate sugar-specific EIIB.
